# Protein homeostasis > ubiquitin-proteasome system > 26S proteasome > 20S core particle

Organism: Manihot esculenta
Source: MapMan bin assignment (MapMan store resource 540)

Protein homeostasis > ubiquitin-proteasome system > 26S proteasome > 20S core particle > alpha-type components (13):
- LOC110616572 (proteasome subunit alpha type-4)
- LOC110610455 (proteasome subunit alpha type-3)
- LOC110606813 (proteasome subunit alpha type-1-B)
- LOC110604229 (proteasome subunit alpha type-3)
- LOC110610788 (proteasome subunit alpha type-6)
- LOC110616159 (proteasome subunit alpha type-1-B)
- LOC110618523 (proteasome subunit alpha type-3)
- LOC110613964 (proteasome subunit alpha type-7)
- LOC110614002 (proteasome subunit alpha type-6)
- LOC110626901 (proteasome subunit alpha type-7)
- LOC110626443 (proteasome subunit alpha type-5)
- LOC110617212 (proteasome subunit alpha type-2-B)
- LOC110600339 (proteasome subunit alpha type-4)

Protein homeostasis > ubiquitin-proteasome system > 26S proteasome > 20S core particle > beta-type components (13):
LOC110627695 LOC110606162 LOC110630506 LOC110616043 LOC110616362 LOC110605640 LOC110610727 LOC110616037 LOC110601935 LOC110614171 LOC110611460 LOC110600911 LOC110627003

Protein homeostasis > ubiquitin-proteasome system > 26S proteasome > 20S core particle > assembly (7):
LOC110604961, LOC110605486, LOC110610187, LOC110610551, LOC110616548, LOC110618671, LOC110623995

Identifier: 19.2.5.1
Parent bin: Protein homeostasis > ubiquitin-proteasome system > 26S proteasome
Child terms with annotated genes: Protein homeostasis > ubiquitin-proteasome system > 26S proteasome > 20S core particle > alpha-type components (13); Protein homeostasis > ubiquitin-proteasome system > 26S proteasome > 20S core particle > beta-type components (13); Protein homeostasis > ubiquitin-proteasome system > 26S proteasome > 20S core particle > assembly (7)
